EMBL GEMs Mycoplasma simbae ATCC 49888: Reactions with no subsystem
Organism: Mycoplasma simbae ATCC 49888
4 reactions and 1 gene.

reaction | equation | compartment | EC | gene rule | PMID
Hydroxymethylglutaryl CoA synthase (ir) | Acetoacetyl-CoA + Acetyl-CoA + H2O => CoA + H+ + Hydroxymethylglutaryl CoA | cytosol | 2.3.3.10 | - | -
Hydroxymethylglutaryl CoA reductase (ir) | 2 H+ + 2 NADPH + Hydroxymethylglutaryl CoA => CoA + 2 NADP+ + R Mevalonate | cytosol | 1.1.1.34 | - | -
Phosphoglycerate mutase | 3-Phospho-D-glycerate <=> D-Glycerate 2-phosphate | cytosol | 5.4.2.12 | WP_029608474.1 | -
Biomass reaction | 0.000215957 10-Formyltetrahydrofolate + 0.497466 L-Alanine + 0.000215957 S-Adenosyl-L-methionine + 0.286451 L-Arginine + 0.233442 L-Asparagine + 0.233442 L-Aspartate + 52.4155 ATP + 0.00504062 Calcium + 0.00504062 Chloride + 0.000557809 CoA + 9.68419e-05 Co2+ + 0.129292 CTP + 0.000686609 Cu2+ + 0.0886878 L-Cysteine + 0.0253397 DATP + 0.0261638 DCTP + 0.0261638 DGTP + 0.0253397 DTTP + 0.000215957 FAD + 0.00650293 Fe2+ + 0.00756142 Fe3+ + 0.254849 L-Glutamine + 0.254849 L-Glutamate + 0.59329 Glycine + 0.208303 GTP + 47.0666 H2O + 0.0917461 L-Histidine + 0.281354 L-Isoleucine + 0.189029 Potassium + 0.436303 L-Leucine + 0.332324 L-Lysine + 0.148832 L-Methionine + 0.00840103 Magnesium + 0.000215957 5,10-Methylenetetrahydrofolate + 0.000669178 Mn2+ + 9.68419e-05 Menaquinol 8 + 0.00177318 NAD+ + 0.000432883 NADP+ + 0.179414 L-Phenylalanine + 0.214074 L-Proline + 0.000215957 Pyridoxal 5'-phosphate + 0.000215957 Riboflavin + 0.208977 L-Serine + 0.004201 Sulfate + 0.000215957 5,6,7,8-Tetrahydrofolate + 0.000215957 Thiamine diphosphate + 0.245675 L-Threonine + 0.0550478 L-Tryptophan + 0.133541 L-Tyrosine + 0.0968419 Undecaprenyl-diphospho-N-acetylmuramoyl-(N-acetylglucosamine)-L-ala-D-glu-meso-2,6-diaminopimeloyl-D-ala-D-ala + 0.139553 UTP + 0.409798 L-Valine + 0.000330231 Zinc => 52.2462 ADP + 52.2462 H+ + 52.242 Phosphate + 0.749462 Diphosphate | cytosol | - | - | -